Carotenoid biosynthesis in Flavobacterium frigidarium
Subsystem of Flavobacterium_frigidarium_S26_bc22_testmultiplegenomes (TheMEMOLab/SalmonMicrobialGenomeAtlas_SMGA), a genome-scale metabolic model of Flavobacterium frigidarium. It holds 4 reactions and 3 genes.
The model file names no subsystems; reactions are grouped by the subsystem or pathway that their identifiers have in BiGG, VMH, KEGG or MetaCyc, so a group may be only a fragment of its pathway.

- 2 Geranylgeranyl diphosphate => H+ + Diphosphate + pphtd in the cytosol. Geranylgeranyl diphosphate geranylgeranyl diphosphate geranylgeranyltransferase (EC 2.5.1.32, 2.5.1.99), encoded by Flavobacterium_frigidarium_S26_bc22__testmultiplegenomes.RAST.CDS.899.
- pphtd => H+ + Diphosphate + 15phytn in the cytosol. prephytoene diphosphate geranylgeranyl diphosphate geranylgeranyltransferase (EC 2.5.1.32), encoded by Flavobacterium_frigidarium_S26_bc22__testmultiplegenomes.RAST.CDS.899.
- pphtd => H+ + Diphosphate + phytn in the cytosol. prephytoene diphosphate geranylgeranyl diphosphate geranylgeranyltransferase (EC 2.5.1.32), encoded by Flavobacterium_frigidarium_S26_bc22__testmultiplegenomes.RAST.CDS.899.
- lcpn <=> gcrtn in the cytosol. carotenoid beta end group lyase decyclizing (EC 5.5.1.19), encoded by Flavobacterium_frigidarium_S26_bc22__testmultiplegenomes.RAST.CDS.1592 or Flavobacterium_frigidarium_S26_bc22__testmultiplegenomes.RAST.CDS.1591.

Genes: Flavobacterium_frigidarium_S26_bc22__testmultiplegenomes.RAST.CDS.899, Flavobacterium_frigidarium_S26_bc22__testmultiplegenomes.RAST.CDS.1592, Flavobacterium_frigidarium_S26_bc22__testmultiplegenomes.RAST.CDS.1591